L-tryptophan biosynthesis in Francisella tularensis subsp. tularensis SCHU S4

Class: Amino-acid biosynthesis. Proteins placed by automatic annotation (unreviewed entries).

Sub-pathway: L-tryptophan from chorismate
Step 1 of 5: anthranilate synthase (EC 4.1.3.27). Genes: trpE (FTT_1802c, Q5NE58)
  chorismate + L-glutamine = anthranilate + pyruvate + L-glutamate + H(+) [RHEA:21732]
Step 4 of 5: indole-3-glycerol-phosphate synthase (EC 4.1.1.48); phosphoribosylanthranilate isomerase (EC 5.3.1.24). Genes: trpC (FTT_1795c, Q5NE63)
  1-(2-carboxyphenylamino)-1-deoxy-D-ribulose 5-phosphate + H(+) = (1S,2R)-1-C-(indol-3-yl)glycerol 3-phosphate + CO2 + H2O [RHEA:23476]
  N-(5-phospho-beta-D-ribosyl)anthranilate = 1-(2-carboxyphenylamino)-1-deoxy-D-ribulose 5-phosphate [RHEA:21540]
